Isoprenoid biosynthesis in Candidatus Fonsibacter ubiquis LSUCC0530

Genome GCF_002688585.1 (Alphaproteobacteria); 9 of 18 orthologous groups present.

- GpsA, Glycerol-3-phosphate dehydrogenase (COG0240; EC 1.1.1.94): CR143_RS03095 (WP_099340375.1, 340 aa)
- LldD, Isopentenyl-diphosphate delta-isomerase (COG1304; EC 5.3.3.2): CR143_RS05750 (WP_099340871.1, 384 aa)
- Dxr, 1-deoxy-D-xylulose 5-phosphate reductoisomerase (COG0743; EC 1.1.1.267): CR143_RS03245 (WP_099341002.1, 379 aa)
- IspA, Geranylgeranyl pyrophosphate synthase (COG0142; EC 2.5.1.10): CR143_RS01715 (WP_099340124.1, 294 aa), CR143_RS04015 (WP_099340549.1, 337 aa)
- IspD, 2-C-methyl-D-erythritol 4-phosphate cytidylyltransferase (COG1211; EC 2.7.7.60): CR143_RS03120 (WP_099340379.1, 368 aa)
- IspE, 4-diphosphocytidyl-2-C-methyl-D-erythritol 2-phosphate synthase (COG1947; EC 2.7.1.148): CR143_RS04505 (WP_099340641.1, 291 aa)
- IspF, 2-C-methyl-D-erythritol 2,4-cyclodiphosphate synthase (COG0245; EC 4.6.1.12): CR143_RS03120 (WP_099340379.1, 368 aa)
- IspG, 4-hydroxy-3-methylbut-2-enyl diphosphate synthase IspG/GcpE (COG0821; EC 1.17.7.1;EC 1.17.7.3): CR143_RS00940 (WP_099339985.1, 368 aa)
- IspH, 4-Hydroxy-3-methylbut-2-enyl diphosphate reductase IspH (COG0761; EC 1.17.7.4): CR143_RS04585 (WP_099341010.1, 316 aa)
Not found in this genome: GlpA (COG0578), DAK1 (COG2376), GldA (COG0371), PksG (COG3425), HMG1 (COG1257), ERG12 (COG1577), ERG8 (COG3890), MVD1 (COG3407), Idi (COG1443)
